Organism: Clonorchis sinensis. Proteins placed by automatic annotation (unreviewed entries).

Sub-pathway: L-ornithine and urea from L-arginine
Step 1 of 1: arginase (EC 3.5.3.1). Genes: CLF_111848 (G7YVE9), CLF_110845 (H2KUZ4)
  L-arginine + H2O = urea + L-ornithine [RHEA:20569]

Pathway: urea cycle (nitrogen metabolism) in Clonorchis sinensis.
